Pathway: Sulfur relay system - Phocoenobacter skyensis
KEGG pathway psky04122
Organism: Phocoenobacter skyensis (Prokaryotes > Bacteria > other Gammaproteobacteria > Phocoenobacter)
Projected from a reference pathway through KEGG orthologs, so not all of it need apply to this organism.
Class: Genetic Information Processing > Folding, sorting and degradation

Ubiquitin and ubiquitin-like proteins (Ubls) are signalling messengers that control many cellular functions, such as cell proliferation, apoptosis, and DNA repair. It is suggested that Ub-protein modification evolved from prokaryotic sulfurtransfer systems. Molybdenum cofactor (Moco) and thiamin are sulfur-containing cofactors whose biosynthesis includes a key sulfur transfer step that uses unique sulfur carrier proteins, MoaD and ThiS. Ubiquitin, MoaD, and ThiS are all structurally related proteins whose C-termini are activated through adenylation by homologous E1-like enzymes. s2T biosynthesis may share similar chemistry with Moco and thiamin synthesis. In Saccharomyces cerevisiae, Urm1 and Uba4 function as part of a ubl protein conjugation system, though they have sequence homology to bacterial sulfur-transfer enzymes and the ability to function in sulfur transfer.

[Interactions and regulation (reference wiring, genes placed by orthology)]
- A6B44_05700 [iscS] activates A6B44_08695 [tusA].
- A6B44_08695 [tusA] activates A6B44_09480 [tusD].
- A6B44_09480 [tusD] activates A6B44_09485 [tusC] and A6B44_02330 [tusE].
- A6B44_02330 [tusE] activates A6B44_06610 [mnmA] by binding.
- A6B44_05550 [moaD] binds A6B44_05540 [moeZR].
- A6B44_05550 [moaD] activates A6B44_05545 [MOCS2B].
- A6B44_05700 [iscS] activates A6B44_05540 [moeZR].
- A6B44_09490 [tusB] activates A6B44_09485 [tusC].
- A6B44_05700 [iscS] activates A6B44_04640 [thiI].

[Genes]
- A6B44_05700: cysteine desulfurase IscS [K04487; EC 2.8.1.7]
- A6B44_08695: tRNA 2-thiouridine(34) synthase TusA [K04085; EC 2.8.1.-]
- A6B44_09490: hypothetical protein [K07237]
- A6B44_09485: tRNA 2-thiouridine(34) synthase TusC [K07236]
- A6B44_09480: tRNA 2-thiouridine(34) synthase TusD [K07235; EC 2.8.1.-]
- A6B44_02330: sulfur relay protein TusE [K11179; EC 2.8.1.-]
- A6B44_06610: tRNA 2-thiouridine(34) synthase MnmA [K00566; EC 2.8.1.13]
- A6B44_05545: molybdopterin-converting factor chain 2 [K03635; EC 2.8.1.12]
- A6B44_05570: cyclic pyranopterin phosphate synthase [K03639; EC 4.1.99.22]
- A6B44_05550: hypothetical protein [K03636]
- A6B44_05540: hypothetical protein [K21147; EC 2.7.7.80, 2.7.7.-, 2.8.1.11, 2.8.1.-]
- A6B44_05555: molybdenum cofactor biosynthesis protein C [K03637; EC 4.6.1.17]
- A6B44_05565: molybdenum cofactor biosynthesis protein B [K03638; EC 2.7.7.75]
- A6B44_04640: tRNA 4-thiouridine(8) synthase ThiI [K03151; EC 2.8.1.4]
